# maker-scaffold05267-snap-gene-0.12 targets (part 3 of 3)

Organism: Castanea mollissima
Source: PlantRegMap

Genes with the motif in their promoter, continued:
maker-scaffold01480-augustus-gene-0.34, maker-scaffold01482-snap-gene-0.27, maker-scaffold01482-snap-gene-0.28, maker-scaffold01489-augustus-gene-0.26, maker-scaffold01496-snap-gene-0.33, maker-scaffold01505-augustus-gene-0.20, maker-scaffold01547-snap-gene-0.30, maker-scaffold01552-augustus-gene-0.32, maker-scaffold01552-snap-gene-0.34, maker-scaffold01555-augustus-gene-0.24, maker-scaffold01590-snap-gene-0.50, maker-scaffold01600-augustus-gene-0.31, maker-scaffold01609-snap-gene-0.41, maker-scaffold01621-snap-gene-0.49, maker-scaffold01628-augustus-gene-0.24, maker-scaffold01633-snap-gene-0.23, maker-scaffold01641-augustus-gene-0.28, maker-scaffold01670-augustus-gene-0.29, maker-scaffold01674-augustus-gene-0.30, maker-scaffold01680-snap-gene-0.33, maker-scaffold01683-augustus-gene-0.30, maker-scaffold01684-augustus-gene-0.31, maker-scaffold01685-snap-gene-0.41, maker-scaffold01692-snap-gene-0.26, maker-scaffold01702-augustus-gene-0.38,
maker-scaffold01721-snap-gene-0.25, maker-scaffold01731-snap-gene-0.29, maker-scaffold01737-augustus-gene-0.25, maker-scaffold01741-snap-gene-0.22, maker-scaffold01754-augustus-gene-0.25, maker-scaffold01756-augustus-gene-0.22, maker-scaffold01767-augustus-gene-0.29, maker-scaffold01777-snap-gene-0.36, maker-scaffold01787-augustus-gene-0.20, maker-scaffold01789-snap-gene-0.35, maker-scaffold01791-snap-gene-0.36, maker-scaffold01801-snap-gene-0.23, maker-scaffold01810-augustus-gene-0.23, maker-scaffold01812-snap-gene-0.40, maker-scaffold01828-snap-gene-0.29, maker-scaffold01830-snap-gene-0.42, maker-scaffold01858-snap-gene-0.34, maker-scaffold01868-augustus-gene-0.14, maker-scaffold01917-snap-gene-0.27, maker-scaffold01919-snap-gene-0.23, maker-scaffold01935-snap-gene-0.30, maker-scaffold01953-snap-gene-0.34, maker-scaffold01963-snap-gene-0.31, maker-scaffold01970-snap-gene-0.42, maker-scaffold01997-augustus-gene-0.17,
maker-scaffold01997-snap-gene-0.21, maker-scaffold02001-augustus-gene-0.16, maker-scaffold02015-augustus-gene-0.26, maker-scaffold02031-augustus-gene-0.24, maker-scaffold02041-augustus-gene-0.34, maker-scaffold02041-snap-gene-0.39, maker-scaffold02042-augustus-gene-0.21, maker-scaffold02070-snap-gene-0.33, maker-scaffold02081-augustus-gene-0.35, maker-scaffold02089-snap-gene-0.45, maker-scaffold02094-snap-gene-0.27, maker-scaffold02097-snap-gene-0.31, maker-scaffold02108-augustus-gene-0.16, maker-scaffold02115-augustus-gene-0.16, maker-scaffold02119-snap-gene-0.34, maker-scaffold02121-augustus-gene-0.22, maker-scaffold02125-snap-gene-0.34, maker-scaffold02135-augustus-gene-0.31, maker-scaffold02170-snap-gene-0.26, maker-scaffold02180-augustus-gene-0.15, maker-scaffold02210-snap-gene-0.28, maker-scaffold02213-snap-gene-0.36, maker-scaffold02215-snap-gene-0.29, maker-scaffold02228-snap-gene-0.38, maker-scaffold02248-augustus-gene-0.35,
maker-scaffold02250-snap-gene-0.24, maker-scaffold02264-snap-gene-0.32, maker-scaffold02302-snap-gene-0.33, maker-scaffold02316-augustus-gene-0.28, maker-scaffold02333-snap-gene-0.19, maker-scaffold02346-augustus-gene-0.18, maker-scaffold02346-augustus-gene-0.20, maker-scaffold02353-augustus-gene-0.31, maker-scaffold02374-augustus-gene-0.19, maker-scaffold02374-augustus-gene-0.21, maker-scaffold02381-snap-gene-0.27, maker-scaffold02392-snap-gene-0.25, maker-scaffold02393-snap-gene-0.27, maker-scaffold02397-snap-gene-0.31, maker-scaffold02411-augustus-gene-0.12, maker-scaffold02427-snap-gene-0.36, maker-scaffold02433-augustus-gene-0.7, maker-scaffold02455-augustus-gene-0.26, maker-scaffold02504-snap-gene-0.25, maker-scaffold02524-augustus-gene-0.18, maker-scaffold02530-snap-gene-0.34, maker-scaffold02536-augustus-gene-0.19, maker-scaffold02543-snap-gene-0.35, maker-scaffold02544-augustus-gene-0.20, maker-scaffold02593-augustus-gene-0.18,
maker-scaffold02598-snap-gene-0.20, maker-scaffold02616-snap-gene-0.25, maker-scaffold02621-augustus-gene-0.19, maker-scaffold02650-snap-gene-0.25, maker-scaffold02659-snap-gene-0.28, maker-scaffold02668-snap-gene-0.26, maker-scaffold02669-snap-gene-0.32, maker-scaffold02675-snap-gene-0.17, maker-scaffold02713-augustus-gene-0.23, maker-scaffold02725-snap-gene-0.28, maker-scaffold02726-augustus-gene-0.24, maker-scaffold02730-augustus-gene-0.31, maker-scaffold02769-augustus-gene-0.21, maker-scaffold02822-augustus-gene-0.24, maker-scaffold02830-augustus-gene-0.24, maker-scaffold02863-snap-gene-0.18, maker-scaffold02881-augustus-gene-0.26, maker-scaffold02900-snap-gene-0.25, maker-scaffold02907-augustus-gene-0.29, maker-scaffold02959-augustus-gene-0.16, maker-scaffold02960-snap-gene-0.18, maker-scaffold02980-augustus-gene-0.9, maker-scaffold03009-augustus-gene-0.11, maker-scaffold03045-snap-gene-0.23, maker-scaffold03046-snap-gene-0.18,
maker-scaffold03091-augustus-gene-0.21, maker-scaffold03119-snap-gene-0.24, maker-scaffold03136-snap-gene-0.29, maker-scaffold03141-augustus-gene-0.18, maker-scaffold03145-snap-gene-0.19, maker-scaffold03167-snap-gene-0.20, maker-scaffold03173-augustus-gene-0.17, maker-scaffold03184-snap-gene-0.22, maker-scaffold03220-snap-gene-0.29, maker-scaffold03265-augustus-gene-0.25, maker-scaffold03265-snap-gene-0.29, maker-scaffold03281-augustus-gene-0.25, maker-scaffold03291-augustus-gene-0.17, maker-scaffold03292-augustus-gene-0.14, maker-scaffold03293-augustus-gene-0.20, maker-scaffold03295-augustus-gene-0.23, maker-scaffold03362-snap-gene-0.16, maker-scaffold03365-augustus-gene-0.21, maker-scaffold03368-augustus-gene-0.16, maker-scaffold03370-snap-gene-0.26, maker-scaffold03378-augustus-gene-0.26, maker-scaffold03406-snap-gene-0.30, maker-scaffold03409-augustus-gene-0.16, maker-scaffold03432-snap-gene-0.32, maker-scaffold03466-augustus-gene-0.15,
maker-scaffold03468-augustus-gene-0.33, maker-scaffold03481-augustus-gene-0.13, maker-scaffold03529-augustus-gene-0.15, maker-scaffold03545-augustus-gene-0.17, maker-scaffold03548-snap-gene-0.21, maker-scaffold03551-augustus-gene-0.11, maker-scaffold03552-snap-gene-0.20, maker-scaffold03553-augustus-gene-0.35, maker-scaffold03571-snap-gene-0.18, maker-scaffold03583-augustus-gene-0.25, maker-scaffold03600-snap-gene-0.18, maker-scaffold03649-augustus-gene-0.18, maker-scaffold03672-snap-gene-0.24, maker-scaffold03709-augustus-gene-0.14, maker-scaffold03725-augustus-gene-0.14, maker-scaffold03755-augustus-gene-0.19, maker-scaffold03767-snap-gene-0.12, maker-scaffold03806-augustus-gene-0.22, maker-scaffold03806-augustus-gene-0.25, maker-scaffold03834-augustus-gene-0.13, maker-scaffold03843-augustus-gene-0.14, maker-scaffold03888-augustus-gene-0.17, maker-scaffold03906-augustus-gene-0.14, maker-scaffold03910-augustus-gene-0.17, maker-scaffold03928-snap-gene-0.21,
maker-scaffold03973-snap-gene-0.14, maker-scaffold04009-augustus-gene-0.8, maker-scaffold04017-snap-gene-0.27, maker-scaffold04049-snap-gene-0.25, maker-scaffold04113-snap-gene-0.10, maker-scaffold04120-augustus-gene-0.23, maker-scaffold04143-snap-gene-0.23, maker-scaffold04202-augustus-gene-0.8, maker-scaffold04209-snap-gene-0.17, maker-scaffold04215-augustus-gene-0.15, maker-scaffold04231-augustus-gene-0.27, maker-scaffold04242-snap-gene-0.15, maker-scaffold04264-augustus-gene-0.12, maker-scaffold04266-augustus-gene-0.11, maker-scaffold04266-snap-gene-0.12, maker-scaffold04266-snap-gene-0.13, maker-scaffold04269-augustus-gene-0.24, maker-scaffold04269-augustus-gene-0.26, maker-scaffold04296-snap-gene-0.20, maker-scaffold04297-snap-gene-0.16, maker-scaffold04298-snap-gene-0.20, maker-scaffold04300-snap-gene-0.27, maker-scaffold04306-augustus-gene-0.24, maker-scaffold04336-augustus-gene-0.21, maker-scaffold04336-snap-gene-0.25,
maker-scaffold04418-augustus-gene-0.7, maker-scaffold04448-snap-gene-0.14, maker-scaffold04454-snap-gene-0.12, maker-scaffold04458-snap-gene-0.18, maker-scaffold04480-snap-gene-0.14, maker-scaffold04490-augustus-gene-0.13, maker-scaffold04522-snap-gene-0.24, maker-scaffold04550-augustus-gene-0.19, maker-scaffold04586-snap-gene-0.14, maker-scaffold04587-snap-gene-0.10, maker-scaffold04595-snap-gene-0.22, maker-scaffold04599-augustus-gene-0.12, maker-scaffold04609-snap-gene-0.29, maker-scaffold04635-augustus-gene-0.15, maker-scaffold04635-augustus-gene-0.16, maker-scaffold04676-augustus-gene-0.13, maker-scaffold04701-snap-gene-0.17, maker-scaffold04722-snap-gene-0.19, maker-scaffold04737-augustus-gene-0.23, maker-scaffold04764-augustus-gene-0.14, maker-scaffold04778-snap-gene-0.9, maker-scaffold04799-snap-gene-0.7, maker-scaffold04829-snap-gene-0.16, maker-scaffold04945-augustus-gene-0.14, maker-scaffold04960-augustus-gene-0.22,
maker-scaffold04971-augustus-gene-0.17, maker-scaffold05014-augustus-gene-0.13, maker-scaffold05018-augustus-gene-0.21, maker-scaffold05035-snap-gene-0.6, maker-scaffold05091-snap-gene-0.18, maker-scaffold05115-snap-gene-0.28, maker-scaffold05134-augustus-gene-0.15, maker-scaffold05143-augustus-gene-0.16, maker-scaffold05223-augustus-gene-0.9, maker-scaffold05232-snap-gene-0.20, maker-scaffold05236-snap-gene-0.10, maker-scaffold05257-augustus-gene-0.10, maker-scaffold05265-snap-gene-0.13, maker-scaffold05266-snap-gene-0.31, maker-scaffold05282-augustus-gene-0.19, maker-scaffold05329-augustus-gene-0.14, maker-scaffold05339-snap-gene-0.12, maker-scaffold05342-snap-gene-0.15, maker-scaffold05361-augustus-gene-0.17, maker-scaffold05386-snap-gene-0.10, maker-scaffold05418-augustus-gene-0.13, maker-scaffold05420-snap-gene-0.12, maker-scaffold05431-augustus-gene-0.15, maker-scaffold05461-snap-gene-0.19, maker-scaffold05467-augustus-gene-0.15,
maker-scaffold05540-augustus-gene-0.9, maker-scaffold05586-augustus-gene-0.8, maker-scaffold05620-augustus-gene-0.22, maker-scaffold05636-augustus-gene-0.11, maker-scaffold05675-snap-gene-0.14, maker-scaffold05691-augustus-gene-0.12, maker-scaffold05695-snap-gene-0.5, maker-scaffold05702-snap-gene-0.17, maker-scaffold05712-augustus-gene-0.11, maker-scaffold05798-snap-gene-0.11, maker-scaffold05838-augustus-gene-0.3, maker-scaffold05840-snap-gene-0.21, maker-scaffold05852-augustus-gene-0.9, maker-scaffold05863-snap-gene-0.18, maker-scaffold05864-augustus-gene-0.20, maker-scaffold05880-snap-gene-0.11, maker-scaffold05904-augustus-gene-0.18, maker-scaffold05918-snap-gene-0.15, maker-scaffold05999-snap-gene-0.15, maker-scaffold06022-snap-gene-0.7, maker-scaffold06055-snap-gene-0.18, maker-scaffold06059-snap-gene-0.13, maker-scaffold06120-snap-gene-0.25, maker-scaffold06132-snap-gene-0.8, maker-scaffold06143-snap-gene-0.16,
maker-scaffold06173-augustus-gene-0.12, maker-scaffold06189-snap-gene-0.17, maker-scaffold06208-augustus-gene-0.15, maker-scaffold06306-augustus-gene-0.11, maker-scaffold06342-snap-gene-0.16, maker-scaffold06355-snap-gene-0.14, maker-scaffold06389-snap-gene-0.7, maker-scaffold06392-augustus-gene-0.14, maker-scaffold06446-augustus-gene-0.6, maker-scaffold06453-augustus-gene-0.13, maker-scaffold06455-snap-gene-0.17, maker-scaffold06544-augustus-gene-0.16, maker-scaffold06551-augustus-gene-0.8, maker-scaffold06585-snap-gene-0.10, maker-scaffold06619-snap-gene-0.10, maker-scaffold06643-snap-gene-0.6, maker-scaffold06644-augustus-gene-0.13, maker-scaffold06690-augustus-gene-0.5, maker-scaffold06743-snap-gene-0.20, maker-scaffold06762-augustus-gene-0.9, maker-scaffold06764-snap-gene-0.13, maker-scaffold06765-augustus-gene-0.11, maker-scaffold06836-snap-gene-0.14, maker-scaffold06871-snap-gene-0.27, maker-scaffold06925-snap-gene-0.10,
maker-scaffold06940-augustus-gene-0.7, maker-scaffold06968-snap-gene-0.18, maker-scaffold07005-augustus-gene-0.14, maker-scaffold07069-snap-gene-0.14, maker-scaffold07075-augustus-gene-0.7, maker-scaffold07098-snap-gene-0.17, maker-scaffold07113-snap-gene-0.14, maker-scaffold07121-snap-gene-0.6, maker-scaffold07146-snap-gene-0.14, maker-scaffold07166-augustus-gene-0.9, maker-scaffold07175-augustus-gene-0.11, maker-scaffold07186-augustus-gene-0.11, maker-scaffold07227-snap-gene-0.23, maker-scaffold07241-augustus-gene-0.11, maker-scaffold07251-augustus-gene-0.9, maker-scaffold07300-augustus-gene-0.6, maker-scaffold07330-snap-gene-0.10, maker-scaffold07339-augustus-gene-0.7, maker-scaffold07394-augustus-gene-0.14, maker-scaffold07430-augustus-gene-0.10, maker-scaffold07495-augustus-gene-0.13, maker-scaffold07571-snap-gene-0.12, maker-scaffold07618-augustus-gene-0.17, maker-scaffold07693-snap-gene-0.19, maker-scaffold07695-augustus-gene-0.18,
maker-scaffold07731-snap-gene-0.13, maker-scaffold07736-augustus-gene-0.14, maker-scaffold07757-augustus-gene-0.9, maker-scaffold07775-snap-gene-0.18, maker-scaffold07790-snap-gene-0.15, maker-scaffold07847-augustus-gene-0.8, maker-scaffold07854-snap-gene-0.22, maker-scaffold07854-snap-gene-0.23, maker-scaffold07980-snap-gene-0.16, maker-scaffold08004-snap-gene-0.8, maker-scaffold08029-snap-gene-0.17, maker-scaffold08042-augustus-gene-0.7, maker-scaffold08055-snap-gene-0.16, maker-scaffold08068-augustus-gene-0.13, maker-scaffold08096-snap-gene-0.22, maker-scaffold08105-snap-gene-0.15, maker-scaffold08154-augustus-gene-0.4, maker-scaffold08163-augustus-gene-0.11, maker-scaffold08269-snap-gene-0.14, maker-scaffold08278-augustus-gene-0.11, maker-scaffold08299-augustus-gene-0.10, maker-scaffold08320-augustus-gene-0.13, maker-scaffold08321-augustus-gene-0.10, maker-scaffold08354-augustus-gene-0.7, maker-scaffold08464-augustus-gene-0.6,
maker-scaffold08467-snap-gene-0.9, maker-scaffold08541-snap-gene-0.10, maker-scaffold08608-snap-gene-0.17, maker-scaffold08626-augustus-gene-0.9, maker-scaffold08638-snap-gene-0.12, maker-scaffold08656-augustus-gene-0.8, maker-scaffold08802-snap-gene-0.7, maker-scaffold08878-augustus-gene-0.15, maker-scaffold08990-snap-gene-0.9, maker-scaffold09006-augustus-gene-0.9, maker-scaffold09088-augustus-gene-0.12, maker-scaffold09097-snap-gene-0.14, maker-scaffold09141-snap-gene-0.8, maker-scaffold09142-snap-gene-0.8, maker-scaffold09199-snap-gene-0.13, maker-scaffold09233-augustus-gene-0.11, maker-scaffold09240-augustus-gene-0.19, maker-scaffold09335-augustus-gene-0.8, maker-scaffold09408-snap-gene-0.13, maker-scaffold09425-augustus-gene-0.9, maker-scaffold09494-snap-gene-0.11, maker-scaffold09507-snap-gene-0.9, maker-scaffold09541-snap-gene-0.8, maker-scaffold09561-augustus-gene-0.6, maker-scaffold09569-snap-gene-0.16,
maker-scaffold09667-augustus-gene-0.8, maker-scaffold09732-snap-gene-0.9, maker-scaffold09816-augustus-gene-0.13, maker-scaffold09862-snap-gene-0.8, maker-scaffold09907-augustus-gene-0.7, maker-scaffold10102-snap-gene-0.8, maker-scaffold10140-augustus-gene-0.11, maker-scaffold10207-augustus-gene-0.6, maker-scaffold10377-augustus-gene-0.11, maker-scaffold10380-snap-gene-0.7, maker-scaffold10414-augustus-gene-0.7, maker-scaffold10427-snap-gene-0.11, maker-scaffold10429-augustus-gene-0.7, maker-scaffold10448-augustus-gene-0.7, maker-scaffold10472-augustus-gene-0.6, maker-scaffold10591-snap-gene-0.12, maker-scaffold10628-snap-gene-0.6, maker-scaffold10645-snap-gene-0.11, maker-scaffold10664-snap-gene-0.14, maker-scaffold10673-augustus-gene-0.10, maker-scaffold10692-snap-gene-0.12, maker-scaffold10716-augustus-gene-0.6, maker-scaffold10758-snap-gene-0.12, maker-scaffold10831-augustus-gene-0.6, maker-scaffold10860-augustus-gene-0.3,
maker-scaffold10872-snap-gene-0.10, maker-scaffold10918-snap-gene-0.10, maker-scaffold10929-augustus-gene-0.10, maker-scaffold11010-augustus-gene-0.9, maker-scaffold11027-augustus-gene-0.6, maker-scaffold11043-snap-gene-0.6, maker-scaffold11057-snap-gene-0.9, maker-scaffold11127-augustus-gene-0.5, maker-scaffold11132-augustus-gene-0.9, maker-scaffold11149-snap-gene-0.8, maker-scaffold11174-snap-gene-0.10, maker-scaffold11200-augustus-gene-0.8, maker-scaffold11247-augustus-gene-0.6, maker-scaffold11280-augustus-gene-0.4, maker-scaffold11293-augustus-gene-0.6, maker-scaffold11347-augustus-gene-0.10, maker-scaffold11438-augustus-gene-0.4, maker-scaffold11465-augustus-gene-0.12, maker-scaffold11583-augustus-gene-0.6, maker-scaffold11621-augustus-gene-0.4, maker-scaffold11743-snap-gene-0.14, maker-scaffold11791-augustus-gene-0.2, maker-scaffold11921-snap-gene-0.10, maker-scaffold11978-snap-gene-0.7, maker-scaffold12015-snap-gene-0.6,
maker-scaffold12031-snap-gene-0.8, maker-scaffold12092-snap-gene-0.10, maker-scaffold12119-augustus-gene-0.4, maker-scaffold12244-augustus-gene-0.7, maker-scaffold12296-augustus-gene-0.5, maker-scaffold12342-augustus-gene-0.8, maker-scaffold12438-augustus-gene-0.5, maker-scaffold12519-augustus-gene-0.10, maker-scaffold12771-augustus-gene-0.2, maker-scaffold12811-augustus-gene-0.4, maker-scaffold12944-augustus-gene-0.4, maker-scaffold13001-snap-gene-0.7, maker-scaffold13106-augustus-gene-0.4, maker-scaffold13143-augustus-gene-0.5, maker-scaffold13304-snap-gene-0.5, maker-scaffold13448-snap-gene-0.8, maker-scaffold13452-augustus-gene-0.5, maker-scaffold13544-snap-gene-0.7, maker-scaffold13767-snap-gene-0.8, maker-scaffold13859-snap-gene-0.7, maker-scaffold13927-snap-gene-0.8, maker-scaffold13933-snap-gene-0.8, maker-scaffold14113-snap-gene-0.5, maker-scaffold14140-augustus-gene-0.5, maker-scaffold14157-augustus-gene-0.4,
maker-scaffold14184-snap-gene-0.3, maker-scaffold14354-augustus-gene-0.6, maker-scaffold14710-snap-gene-0.9, maker-scaffold14923-snap-gene-0.10, maker-scaffold15024-snap-gene-0.7, maker-scaffold15143-snap-gene-0.6, maker-scaffold15259-augustus-gene-0.3, maker-scaffold15340-snap-gene-0.7, maker-scaffold15474-snap-gene-0.11, maker-scaffold15602-augustus-gene-0.2, maker-scaffold15610-augustus-gene-0.4, maker-scaffold15693-augustus-gene-0.4, maker-scaffold15698-snap-gene-0.0, maker-scaffold15738-snap-gene-0.4, maker-scaffold15861-snap-gene-0.3, maker-scaffold15901-snap-gene-0.6, maker-scaffold15915-snap-gene-0.4, maker-scaffold15933-augustus-gene-0.9, maker-scaffold15976-augustus-gene-0.4, maker-scaffold16016-augustus-gene-0.5, maker-scaffold16025-snap-gene-0.6, maker-scaffold16464-augustus-gene-0.2, maker-scaffold16498-augustus-gene-0.2, maker-scaffold16586-augustus-gene-0.5, maker-scaffold16819-snap-gene-0.6,
maker-scaffold16864-augustus-gene-0.8, maker-scaffold16964-augustus-gene-0.2, maker-scaffold16973-snap-gene-0.9, maker-scaffold17037-snap-gene-0.5, maker-scaffold17290-snap-gene-0.3, maker-scaffold17585-snap-gene-0.5, maker-scaffold17662-augustus-gene-0.3, maker-scaffold17928-augustus-gene-0.3, maker-scaffold18054-snap-gene-0.3, maker-scaffold18108-augustus-gene-0.2, maker-scaffold18409-augustus-gene-0.5, maker-scaffold18445-snap-gene-0.5, maker-scaffold18589-augustus-gene-0.2, maker-scaffold18643-augustus-gene-0.2, maker-scaffold18714-snap-gene-0.2, maker-scaffold18715-augustus-gene-0.2, maker-scaffold18922-snap-gene-0.8, maker-scaffold18986-snap-gene-0.2, maker-scaffold19254-augustus-gene-0.5, maker-scaffold19703-augustus-gene-0.4, maker-scaffold19822-augustus-gene-0.2, maker-scaffold19990-snap-gene-0.6, maker-scaffold19998-augustus-gene-0.3, maker-scaffold20060-augustus-gene-0.7, maker-scaffold20114-augustus-gene-0.2,
maker-scaffold20253-augustus-gene-0.7, maker-scaffold20276-augustus-gene-0.5, maker-scaffold20962-snap-gene-0.3, maker-scaffold21058-snap-gene-0.3, maker-scaffold21675-augustus-gene-0.2, maker-scaffold21929-augustus-gene-0.2, maker-scaffold21943-augustus-gene-0.2, maker-scaffold22270-augustus-gene-0.2, maker-scaffold22364-augustus-gene-0.7, maker-scaffold22455-augustus-gene-0.2, maker-scaffold22548-augustus-gene-0.2, maker-scaffold22723-augustus-gene-0.3, maker-scaffold22950-snap-gene-0.4, maker-scaffold23112-snap-gene-0.5, maker-scaffold23546-snap-gene-0.4, maker-scaffold23908-snap-gene-0.6, maker-scaffold24211-augustus-gene-0.4, maker-scaffold24480-augustus-gene-0.5, maker-scaffold24816-augustus-gene-0.1, maker-scaffold24938-snap-gene-0.5, maker-scaffold24947-augustus-gene-0.4, maker-scaffold25077-augustus-gene-0.2, maker-scaffold25930-snap-gene-0.4, maker-scaffold26252-snap-gene-0.2, maker-scaffold27485-augustus-gene-0.4,
maker-scaffold27551-augustus-gene-0.3, maker-scaffold27594-snap-gene-0.4, maker-scaffold27624-snap-gene-0.2, maker-scaffold28713-snap-gene-0.2, maker-scaffold29115-augustus-gene-0.2, maker-scaffold30125-snap-gene-0.9, maker-scaffold30277-snap-gene-0.3, maker-scaffold31623-augustus-gene-0.2, maker-scaffold31775-snap-gene-0.3, maker-scaffold32126-augustus-gene-0.1, maker-scaffold32505-snap-gene-0.2, maker-scaffold32882-snap-gene-0.4, maker-scaffold34523-snap-gene-0.2, maker-scaffold34656-augustus-gene-0.3, maker-scaffold34918-snap-gene-0.2, maker-scaffold35420-snap-gene-0.1, maker-scaffold38392-augustus-gene-0.2, maker-scaffold39312-snap-gene-0.2, maker-scaffold39414-augustus-gene-0.2, maker-scaffold39474-snap-gene-0.0, maker-scaffold39734-augustus-gene-0.2, snap_masked-scaffold00137-abinit-gene-1.11, snap_masked-scaffold00156-abinit-gene-1.39, snap_masked-scaffold00212-abinit-gene-1.18, snap_masked-scaffold00218-abinit-gene-1.21,
snap_masked-scaffold00234-abinit-gene-1.16, snap_masked-scaffold00289-abinit-gene-0.26, snap_masked-scaffold00486-abinit-gene-0.22, snap_masked-scaffold00536-abinit-gene-0.28, snap_masked-scaffold00551-abinit-gene-1.13, snap_masked-scaffold00665-abinit-gene-0.26, snap_masked-scaffold00731-abinit-gene-0.17, snap_masked-scaffold00754-abinit-gene-0.28, snap_masked-scaffold00829-abinit-gene-0.14, snap_masked-scaffold00898-abinit-gene-0.19, snap_masked-scaffold01056-abinit-gene-0.13, snap_masked-scaffold01117-abinit-gene-0.27, snap_masked-scaffold01198-abinit-gene-0.20, snap_masked-scaffold01219-abinit-gene-0.11, snap_masked-scaffold01258-abinit-gene-0.29, snap_masked-scaffold01342-abinit-gene-0.26, snap_masked-scaffold01571-abinit-gene-0.7, snap_masked-scaffold01586-abinit-gene-0.24, snap_masked-scaffold01667-abinit-gene-0.27, snap_masked-scaffold01939-abinit-gene-0.14, snap_masked-scaffold01942-abinit-gene-0.22, snap_masked-scaffold02074-abinit-gene-0.15, snap_masked-scaffold02314-abinit-gene-0.8, snap_masked-scaffold02339-abinit-gene-0.18, snap_masked-scaffold02422-abinit-gene-0.18,
snap_masked-scaffold02607-abinit-gene-0.15, snap_masked-scaffold02641-abinit-gene-0.10, snap_masked-scaffold03218-abinit-gene-0.14, snap_masked-scaffold03318-abinit-gene-0.22, snap_masked-scaffold03390-abinit-gene-0.20, snap_masked-scaffold03433-abinit-gene-0.14, snap_masked-scaffold03664-abinit-gene-0.17, snap_masked-scaffold03760-abinit-gene-0.10, snap_masked-scaffold03819-abinit-gene-0.19, snap_masked-scaffold04057-abinit-gene-0.11, snap_masked-scaffold04299-abinit-gene-0.15, snap_masked-scaffold04346-abinit-gene-0.17, snap_masked-scaffold04563-abinit-gene-0.3, snap_masked-scaffold04647-abinit-gene-0.8, snap_masked-scaffold04659-abinit-gene-0.6, snap_masked-scaffold04890-abinit-gene-0.16, snap_masked-scaffold04915-abinit-gene-0.3, snap_masked-scaffold04984-abinit-gene-0.6, snap_masked-scaffold05138-abinit-gene-0.9, snap_masked-scaffold06044-abinit-gene-0.13, snap_masked-scaffold06135-abinit-gene-0.14, snap_masked-scaffold06163-abinit-gene-0.13, snap_masked-scaffold06418-abinit-gene-0.4, snap_masked-scaffold06649-abinit-gene-0.3, snap_masked-scaffold06944-abinit-gene-0.7,
snap_masked-scaffold07316-abinit-gene-0.11, snap_masked-scaffold07503-abinit-gene-0.5, snap_masked-scaffold07519-abinit-gene-0.11, snap_masked-scaffold07519-abinit-gene-0.6, snap_masked-scaffold07556-abinit-gene-0.1, snap_masked-scaffold08079-abinit-gene-0.7, snap_masked-scaffold08099-abinit-gene-0.7, snap_masked-scaffold08584-abinit-gene-0.10, snap_masked-scaffold08891-abinit-gene-0.5, snap_masked-scaffold08997-abinit-gene-0.6, snap_masked-scaffold09290-abinit-gene-0.2, snap_masked-scaffold10234-abinit-gene-0.6, snap_masked-scaffold10615-abinit-gene-0.4, snap_masked-scaffold10806-abinit-gene-0.2, snap_masked-scaffold11031-abinit-gene-0.5, snap_masked-scaffold11247-abinit-gene-0.3, snap_masked-scaffold11361-abinit-gene-0.0, snap_masked-scaffold11388-abinit-gene-0.1, snap_masked-scaffold11586-abinit-gene-0.6, snap_masked-scaffold11589-abinit-gene-0.5, snap_masked-scaffold12685-abinit-gene-0.2, snap_masked-scaffold13520-abinit-gene-0.3, snap_masked-scaffold13698-abinit-gene-0.4, snap_masked-scaffold14478-abinit-gene-0.2, snap_masked-scaffold15895-abinit-gene-0.4,
snap_masked-scaffold19869-abinit-gene-0.5, snap_masked-scaffold21023-abinit-gene-0.1, snap_masked-scaffold21601-abinit-gene-0.3, snap_masked-scaffold26012-abinit-gene-0.1, snap_masked-scaffold27663-abinit-gene-0.1, snap_masked-scaffold32362-abinit-gene-0.5, snap_masked-scaffold34816-abinit-gene-0.3, snap_masked-scaffold36134-abinit-gene-0.5, snap_masked-scaffold36230-abinit-gene-0.0, snap_masked-scaffold37645-abinit-gene-0.4, snap_masked-scaffold38681-abinit-gene-0.1, snap_masked-scaffold40955-abinit-gene-0.3
